EMBL GEMs Aquimarina spongiae DSM 22623: genome-scale metabolic model of Aquimarina spongiae DSM 22623
Built automatically with CarveMe from the RefSeq genome (Machado et al. 2018, PMID 30192979).

The model has 1575 reactions, 1126 metabolites and 663 genes. Metabolites by compartment: cytosol 816, extracellular space 168, periplasm 142.
The model file names no subsystems; reactions are grouped by the subsystem or pathway that their identifiers have in BiGG, VMH, KEGG or MetaCyc, so a group may be only a fragment of its pathway.

Subsystems (reactions, genes):
- Exchange and demand reactions: 171, 0
- Cell Envelope Biosynthesis: 124, 37
- Cofactor and Prosthetic Group Biosynthesis: 119, 100
- Nucleotide Salvage Pathway: 96, 48
- Transport, Inner Membrane: 87, 24
- Alternate Carbon Metabolism: 86, 67
- Glycerophospholipid metabolism: 65, 10
- Transport, Outer Membrane Porin: 62, 6
- Transport: 60, 28
- Membrane Lipid Metabolism: 51, 31
- Transport, extracellular: 31, 17
- Murein Recycling: 27, 14
- Reactions with no subsystem: 26, 14
- Arginine and proline metabolism: 25, 28
- Glycolysis / Gluconeogenesis: 24, 28
- Tyrosine, Tryptophan, and Phenylalanine Metabolism: 22, 19
- Purine and Pyrimidine Biosynthesis: 21, 20
- Inorganic Ion Transport and Metabolism: 21, 9
- Valine, leucine, and isoleucine metabolism: 19, 17
- Methionine Metabolism: 19, 18
- Transport, Outer Membrane: 18, 5
- Lysine metabolism: 16, 9
- Histidine metabolism: 15, 13
- Lipopolysaccharide Biosynthesis / Recycling: 15, 14
- Cysteine Metabolism: 13, 20
- Threonine and Lysine Metabolism: 12, 14
- Citric Acid Cycle: 11, 13
- Folate Metabolism: 11, 8
- Amino acids and related molecules: 10, 6
- Pentose phosphate pathway: 10, 11
- Membrane Metabolism: 10, 0
- Carbohydrates and related molecules: 9, 5
- Nitrogen metabolism: 9, 6
- Oxidative Phosphorylation: 9, 14
- Murein Biosynthesis: 9, 6
- Glycine and Serine Metabolism: 8, 10
- Lipids: 7, 7
- Pyruvate metabolism: 7, 5
- Alanine and Aspartate Metabolism: 7, 12
- Anaplerotic Reactions: 7, 8
- NAD Metabolism: 7, 6
- Galactose metabolism: 6, 3
- Mannan Metabolism: 6, 2
- Glutamate metabolism: 6, 9
- Tyrosine metabolism: 5, 3
- Aromatic Compound degradation: 5, 0
- 4 hydroxyphenylacetate catabolism: 5, 3
- Vitamins and Cofactor Biosynthesis: 5, 3
- Amino Acid Metabolism: 5, 6
- Sulfur metabolism: 5, 3
- Glucan Metabolism: 5, 3
- Aromatic Compounds Degradation, B Ketoadipate pathway: 4, 1
- Nucleotides and nucleic acids: 4, 3
- TCA cycle: 4, 5
- Methylglyoxal Metabolism: 4, 4
- Pyrimidine metabolism: 4, 3
- Valine, leucine and isoleucine degradation: 4, 3
- Fatty Acid Metabolism: 4, 0
- Fatty acid synthesis: 4, 2
- Xylan Metabolism: 4, 2
- Fatty Acid Degradation: 3, 4
- Riboflavin metabolism: 3, 3
- Butanoate metabolism: 3, 4
- Lysine biosynthesis: 3, 2
- Nucleotide Metabolism: 3, 3
- Starch and sucrose metabolism: 3, 3
- Other Amino Acid Metabolism: 3, 2
- Folate biosynthesis: 3, 2
- Sterol Biosynthesis: 3, 1
- Fatty acid activation: 3, 3
- Glycine, serine, alanine, and threonine metabolism: 3, 2
- Nucleotides: 2, 4
- Glycerolipid metabolism: 2, 5
- Redox Metabolism: 2, 3
- Glycine, serine and threonine metabolism: 2, 1
- Membrane bioenergetics: 2, 1
- Purine metabolism: 2, 2
- Secondary transporters: 2, 1
- Energy Metabolism: 2, 0
- Central Metabolism: 2, 5
- Respiratory chain: 2, 3
- Glyoxylate Metabolism: 2, 1
- Glyoxylate and dicarboxylate metabolism: 2, 3
- Laminarine Metabolism: 2, 2
- Mannitol Metabolism: 2, 0
- Biomass and maintenance functions: 2, 3
- Gluconeogenesis: 2, 1
- Respiration: 2, 2
- Pentose and glucuronate interconversions: 2, 1
- Ubiquinone and other terpenoid-quinone biosynthesis: 1, 1
- Benzoate degradation: 1, 1
- Urea cycle and metabolism of amino groups: 1, 1
- Aminosugars metabolism: 1, 0
- Vitamins & Cofactor Biosynthesis: 1, 1
- Coenzymes and prosthetic groups: 1, 1
- IMP Biosynthesis: 1, 2
- Tryptophan metabolism: 1, 1
- Starch metabolism: 1, 1
- Phenylalanine, tyrosine and tryptophan biosynthesis: 1, 2
- beta-Alanine metabolism: 1, 0
- Urea cycle/amino group metabolism: 1, 1
- Transport, ABC system: 1, 0
- Alternate Carbon and Nitrogen source, Amines and Polyamines Metabolism: 1, 1
- UTP/CTP de novo Synthesis: 1, 0
- Phenylacetyl-CoA pathway: 1, 3
- Tetrahydrobiopterin: 1, 1
- Pyrimidine catabolism: 1, 1
- Cellulose Metabolism: 1, 1
- One carbon pool by folate: 1, 2
- Putative Transporters: 1, 0
- Glycogen Metabolism: 1, 1
- Terpenoid backbone biosynthesis: 1, 1
- Citrate cycle (TCA cycle): 1, 1
- Fatty acid elongation: 1, 2
- 1 2 Propanediol Catabolism: 1, 0
- Other: 1, 0
- Nitrite metabolism: 1, 1
- Glutathione metabolism: 1, 0
- Aromatic Acid Breakdown: 1, 1
- Phenylalanine metabolism: 1, 0
- Homogentisate Pathway: 1, 1
- Propanoate metabolism: 1, 3
- Vitamin B6 metabolism: 1, 2
- Pyridoxine Metabolism: 1, 1
- Fructose and mannose metabolism: 1, 2
- Glycogen and sucrose metabolism: 1, 1
- Oxidoreduction of electron transfer metabolites: 1, 1
- Cofactor and Prosthetic Group Metabolism: 1, 3
- Aminosugar metabolism: 1, 1
- Aromatic Compounds Degradation, Toluene Pathway: 1, 0

Biomass reaction Biomass reaction: 0.000215957 10-Formyltetrahydrofolate + 0.497466 L-Alanine + 0.000215957 S-Adenosyl-L-methionine + 0.286451 L-Arginine + 0.233442 L-Asparagine + 0.233442 L-Aspartate + 52.4155 ATP + 0.00504062 Calcium + 0.00504062 Chloride + 0.000557809 Coenzyme A + 9.68419e-05 Co2+ + 0.129292 CTP + 0.000686609 Cu2+ + 0.0886878 L-Cysteine + 0.0253397 DATP + 0.0261638 DCTP + 0.0261638 DGTP + 0.0253397 DTTP + 0.000215957 Flavin adenine dinucleotide oxidized + 0.00650293 Fe2+ + 0.00756142 Fe3+ + 0.254849 L-Glutamine + 0.254849 L-Glutamate + 0.59329 Glycine + 0.208303 GTP + 47.0666 H2O + 0.0917461 L-Histidine + 0.281354 L-Isoleucine + 0.189029 Potassium + 0.436303 L-Leucine + 0.332324 L-Lysine + 0.148832 L-Methionine + 0.00840103 Magnesium + 0.000215957 5,10-Methylenetetrahydrofolate + 0.000669178 Mn2+ + 9.68419e-05 Menaquinol 8 + 0.00177318 Nicotinamide adenine dinucleotide + 0.000432883 Nicotinamide adenine dinucleotide phosphate + 0.179414 L-Phenylalanine + 0.214074 L-Proline + 0.000215957 Pyridoxal 5'-phosphate + 0.000215957 Riboflavin + 0.208977 L-Serine + 0.004201 Sulfate + 0.000215957 5,6,7,8-Tetrahydrofolate + 0.000215957 Thiamine diphosphate + 0.245675 L-Threonine + 0.0550478 L-Tryptophan + 0.133541 L-Tyrosine + 0.0968419 Undecaprenyl-diphospho-N-acetylmuramoyl-(N-acetylglucosamine)-L-ala-D-glu-meso-2,6-diaminopimeloyl-D-ala-D-ala + 0.139553 UTP + 0.409798 L-Valine + 0.000330231 Zinc => 52.2462 ADP + 52.2462 H+ + 52.242 Phosphate + 0.749462 Diphosphate